Organism: Methanoculleus marisnigri JR1. Proteins placed by automatic annotation (unreviewed entries).

Sub-pathway: (S)-tetrahydrodipicolinate from L-aspartate
Step 1 of 4: aspartate kinase (EC 2.7.2.4). Genes: Memar_0222 (A3CS06)
  L-aspartate + ATP = 4-phospho-L-aspartate + ADP [RHEA:23776]

Sub-pathway: DL-2,6-diaminopimelate from LL-2,6-diaminopimelate
Step 1 of 1: diaminopimelate epimerase (EC 5.1.1.7). Genes: dapF (Memar_2160, A3CXI3)
  (2S,6S)-2,6-diaminopimelate = meso-2,6-diaminopimelate [RHEA:15393]

Sub-pathway: L-lysine from DL-2,6-diaminopimelate
Step 1 of 1: diaminopimelate decarboxylase (EC 4.1.1.20). Genes: lysA (Memar_1916, A3CWU2)
  meso-2,6-diaminopimelate + H(+) = L-lysine + CO2 [RHEA:15101]

Not placed at a step:
Other members. Genes: Memar_1455 (A3CVI4)

Pathway: L-lysine biosynthesis via DAP pathway (amino-acid biosynthesis) in Methanoculleus marisnigri JR1.
